A pathway in Pan troglodytes.

Steps of the pathway (the order is not curated; it follows the arrows of the diagram):
1. Group object (WNT3, WNT5B, WNT7A, WNT5A, WNT16, WNT10A, WNT7B, WNT2, WNT9B, WNT3A, WNT11, WNT4, WNT1, WNT6, WNT10B, WNT2B) -> FZD6:FZD4:FZD8:FZD9:FZD2:FZD5:FZD7:FZD1:LRP5:FZD3:LRP6 complex
2. FZD6:FZD4:FZD8:FZD9:FZD2:FZD5:FZD7:FZD1:LRP5:FZD3:LRP6 complex -> Group object (DVL3, DVL1, DVL2)
3. Group object (DVL3, DVL1, DVL2) -| AXIN1
4. Group object (FGF1, FGF16, FGF6, FGF19, FGF22, FGF10, FGF9, FGF20, FGF11, FGF17, FGF18, FGF14, FGF23, FGF5 (CFAP299), FGF2, FGF12, FGF21, FGF3, FGF13, FGF7, FGF8, FGF4) -> Group object (FGFR1, FGFR3, FGFR4 {P}, FGFR2)
5. Group object (FGFR1, FGFR3, FGFR4 {P}, FGFR2) -> Group object (SOS1, GRB2)
6. Group object (SOS1, GRB2) -> GAB1
7. GAB1 -> Group object (PIK3CD, PIK3R2)
8. NOG -| BMP4
9. BMP4 -> ACTR2:BMPR1A:ACVR1:BMPR2:ACVR2B:BMPR1B complex
10. Group object (PDGFA, PDGFB) -> Group object (PDGFRA, PDGFRB {P})
11. Group object (PDGFRA, PDGFRB {P}) -> Group object (SOS1, GRB2)
12. Group object (PDGFRA, PDGFRB {P}) -> Group object (PIK3CD, PIK3R2)
13. EGF -> EGFR {P}
14. EGFR {P} -> Group object (SOS1, GRB2)
15. LIF -> Group object (JAK1, IL6ST, LIFR)
16. Dorsomorphin -| ACTR2:BMPR1A:ACVR1:BMPR2:ACVR2B:BMPR1B complex
17. LRP5 -> PDE; PKC; JNK (Ca²⁺) (dashed line)
18. PIP2 {P} -> PIP3 (promoted by Group object (PIK3CD, PIK3R2))
19. PIP3 -> PIP2 (promoted by PTEN)
20. PIP3 binds Group object (AKT3, AKT2, AKT1)
21. Group object (AKT3, AKT2, AKT1) -> (MDM2, MTOR, IKK)
22. Group object (AKT3, AKT2, AKT1) -| Group object (MAPK7, MAPK1, MAPK6, MAPK4, MAPK12)
23. Group object (AKT3, AKT2, AKT1) -| GSK3B
24. Group object (MAPK7, MAPK1, MAPK6, MAPK4, MAPK12) -> (JUN, ELK1, FOS)
25. (JUN, ELK1, FOS) -| Self-renewal
26. GSK3B -| Myc
27. Myc -> Self-renewal
28. PTPN11 (LOC104001066) -> PTPN11 (LOC104001066) {P} (with JAK1; this step binds Binding)
29. PTPN11 (LOC104001066) {P} binds GAB1
30. PTPN11 (LOC104001066) {P} binds GRB2
31. Group object (SMAD5, SMAD1, SMAD9) -> Group object (SMAD1 {P}, SMAD5 {P}, SMAD9 {P}) (inhibited by Group object (SMAD7, SMAD6))
32. Group object (SMAD1 {P}, SMAD5 {P}, SMAD9 {P}) -> SMAD5:SMAD1:SMAD9:SMAD4 complex (inhibited by Group object (SMAD7, SMAD6); promoted by SMAD4)
33. SMAD5:SMAD1:SMAD9:SMAD4 complex -| Group object (MAPK7, MAPK1, MAPK6, MAPK4, MAPK12)
34. SMAD5:SMAD1:SMAD9:SMAD4 complex -> SMAD1:SMAD5:SMAD9:SMAD4 complex
35. SMAD1:SMAD5:SMAD9:SMAD4 complex drives transcription or translation of Self-renewal (dashed line)
36. STAT3 -> STAT3 {P} (with JAK1)
37. STAT3 {P} -> Group object (STAT3 {P}) (dashed line)
38. Group object (STAT3 {P}) -> Group object (STAT3 {P})
39. Group object (STAT3 {P}) drives transcription or translation of Myc
40. GPCR-arrestin signals -> Group object (DVL3, DVL1, DVL2) (dashed line)
41. ERAS -> Group object (PIK3CD, PIK3R2)
42. Gi signaling -> Group object (MAPK7, MAPK1, MAPK6, MAPK4, MAPK12) (dashed line)
43. G12 signaling -> Group object (AKT3, AKT2, AKT1) (dashed line)
44. CTNNB1 -> CTNNB1 {P} (with GSK3B:AXIN1:APC complex)
45. CTNNB1 -> Group object (HNF1A, CTNNB1)
46. CTNNB1 {P} -> Degradation of beta-catenin (dashed line)
47. Group object (HNF1A, CTNNB1) drives transcription or translation of Self-renewal (dashed line)
48. (GDP, HRAS) -> (HRAS, GTP) (with Group object (SOS1, GRB2))
49. (HRAS, GTP) -> (GDP, HRAS)
50. (HRAS, GTP) -> Group object (BRAF, RAF1, ARAF)
51. Group object (BRAF, RAF1, ARAF) -> Group object (MAP2K1, MAP2K3, SELENOP, MAP2K5, MAP2K6, MAP2K2)
52. Group object (MAP2K1, MAP2K3, SELENOP, MAP2K5, MAP2K6, MAP2K2) -> Group object (MAPK7, MAPK1, MAPK6, MAPK4, MAPK12)

Gene products (118): FZD6, AKT3, DVL3, ACTR2, SMAD1, GSK3B, SMAD5, MYC, HRAS, BMPR1A, BRAF, PDGFA, WNT3, FGF1, SMAD7, WNT5B, FGF16, PDGFB, FGF6, FGF19, ACVR1, FGFR1, MAP2K1, CTNNB1, FZD4, FGF22, DVL1, JAK1, BMPR2, JUN, FGF10, PIK3CD, FGF9, FZD8, STAT3, SOS1, FGF20, AKT2, RAF1, FGF11, WNT7A, FZD9, IL6ST, FGFR3, WNT5A, MAPK7, FZD2, FGF17, FZD5, WNT16, FGF18, FZD7, FZD1, EGFR, MDM2, WNT10A, ACVR2B, FGFR4, FGFR2, PDGFRA, MAPK1, NOG, ARAF, MTOR, SMAD4, WNT7B, SMAD9, MAP2K3, SELENOP, LIF, LIFR, WNT2, MAP2K5, PIK3R2, LRP5, WNT9B, AXIN1, ELK1, FGF14, WNT3A, BMPR1B, MAPK6, LOC104001066, FGF23, CFAP299, GAB1, PTEN, WNT11, GRB2, DVL2, APC, AKT1, HNF1A, WNT4, SMAD6, FGF2, WNT1, MAPK4, FGF12, FGF21, WNT6, EGF, MAPK12, FZD3, WNT10B, PDGFRB, FOS, FGF3, FGF13, MAP2K6, MAP2K2, FGF7, BMP4, FGF8, ERAS, FGF4, WNT2B, LRP6

Small molecules: Ca²⁺, PIP2, GDP, Dorsomorphin, PIP3, GTP

Pathway name: Embryonic stem cell pluripotency pathways
Pan troglodytes pathway, WikiPathways WP3931
This pathway was inferred from Mus musculus pathway "ESC Pluripotency Pathways", WP339 revision 9831, with a 97.0% conversion rate.
Classified as: embryonic stem cell; the extracellular signal-regulated Raf/Mek/Erk signaling pathway

The cytokine LIF and its downstream effector STAT3 are essential for maintenance of pluripotency in mouse ES cells. The requirement for the transcription factor Oct3/4 for ES cell pluripotency is also well-documented. However, LIF is not involved in self-renewal of human ES cells, suggesting that other pathways must play an important role in this process. The importance of other signal transduction pathways, including BMP and Wnt signalings, as well as novel transcription factors such as Nanog, is now being recognized. 
Pathway source: Intracellular Signaling Pathways Regulating Pluripotency of Embryonic Stem Cells, Okita et al, Current Stem Cell Research and Therapy, 2006, 1, 103-111.

Proteins on this pathway have targeted assays available via the CPTAC Assay Portal.

Diagram labels: Ras/ERK pathway; Wnt signaling; BMP signaling; LIF signaling; PI3 Kinase / Akt signaling; Non-canonical pathway; R-Smad / Co-Smad complex; Nucleus
Notes on components:
- Dorsomorphin: Also known as Compound C
Literature for components:
- NOG: PMID 15867910
- Dorsomorphin: PMID 18682835, 11602624
References:
- Okita K et al. (2006) Intracellular signaling pathways regulating pluripotency of embryonic stem cells. Curr Stem Cell Res Ther. PMID 18220859
- Hao J et al. (2008) Dorsomorphin, a selective small molecule inhibitor of BMP signaling, promotes cardiomyogenesis in embryonic stem cells. PLoS ONE. PMID 18682835
- Zhou G et al. (2001) Role of AMP-activated protein kinase in mechanism of metformin action. J Clin Invest. PMID 11602624
- Yuasa S et al. (2005) Transient inhibition of BMP signaling by Noggin induces cardiomyocyte differentiation of mouse embryonic stem cells. Nat Biotechnol. PMID 15867910